A KEGG organism pathway
Organism: Arthrobacter sunyaminii (Prokaryotes > Bacteria > Actinomycetota > Arthrobacter)
Genes are placed on KEGG's reference pathway by orthology. The organism may not use every step.

## Reactions
  Malonyl-[acp] methyl ester => 3-Ketoglutaryl-[acp] methyl ester. Malonyl-[acp] methyl ester + Malonyl-[acyl-carrier protein] <=> 3-Ketoglutaryl-[acp] methyl ester + CO2 + Acyl-carrier protein (R10115, EC 2.3.1.179). Catalysed by 3-oxoacyl-[acyl-carrier-protein] synthase II: fabF (KG104_11870).
  3-Ketoglutaryl-[acp] methyl ester => 3-Hydroxyglutaryl-[acp] methyl ester. 3-Ketoglutaryl-[acp] methyl ester + NADPH + H+ <=> 3-Hydroxyglutaryl-[acp] methyl ester + NADP+ (R10116, EC 1.1.1.100). Catalysed by 3-oxoacyl-[acyl-carrier protein] reductase: KG104_08970, KG104_09550, KG104_09650, KG104_10190, fabG (KG104_12950), KG104_16915, KG104_01350.
  Glutaryl-[acp] methyl ester => 3-Ketopimeloyl-[acp] methyl ester. Glutaryl-[acp] methyl ester + Malonyl-[acyl-carrier protein] <=> 3-Ketopimeloyl-[acp] methyl ester + CO2 + Acyl-carrier protein (R10119, EC 2.3.1.179). Catalysed by 3-oxoacyl-[acyl-carrier-protein] synthase II: fabF.
  3-Ketopimeloyl-[acp] methyl ester => 3-Hydroxypimeloyl-[acp] methyl ester. 3-Ketopimeloyl-[acp] methyl ester + NADPH + H+ <=> 3-Hydroxypimeloyl-[acp] methyl ester + NADP+ (R10120, EC 1.1.1.100). Catalysed by 3-oxoacyl-[acyl-carrier protein] reductase: KG104_08970, KG104_09550, KG104_09650, KG104_10190, fabG, KG104_16915, KG104_01350.
  Biotin => Biotinyl-5'-AMP. ATP + Biotin <=> Diphosphate + Biotinyl-5'-AMP (R01074, EC 6.3.4.15). Catalysed by BirA family transcriptional regulator, biotin operon repressor / biotin---[acetyl-CoA-carboxylase] ligase: KG104_05450.
  Biotinyl-5'-AMP => Holo-[carboxylase]. Biotinyl-5'-AMP + Apo-[carboxylase] <=> AMP + Holo-[carboxylase] (R05145, EC 6.3.4.15). Catalysed by BirA family transcriptional regulator, biotin operon repressor / biotin---[acetyl-CoA-carboxylase] ligase: KG104_05450.

This pathway is Biotin metabolism - Arthrobacter sunyaminii.
KEGG pathway asun00780
Class: Metabolism > Metabolism of cofactors and vitamins
